Human cytomegalovirus infection - Arvicanthis niloticus (African grass rat)
KEGG pathway anu05163
Organism: Arvicanthis niloticus (African grass rat) (Eukaryotes > Animals > Mammals > Rodents)
Projected from a reference pathway through KEGG orthologs, so not all of it need apply to this organism.
Class: Human Diseases > Infectious disease: viral

Interactions and regulation (reference wiring, genes placed by orthology):
- Key: -> activation, -| inhibition, => induced expression, =| repressed expression, --- binding, -+- dissociation, ..> indirect effect, -/- lost interaction, ... state change.
- Pdgfra -> Pik3cb group (Pik3cb, Pik3ca, Pik3cd, Pik3r3, Pik3r2, Pik3r1); Grb2
- Grb2 -> Sos2/Sos1
- Sos2/Sos1 -> Hras/Kras/Nras
- Hras/Kras/Nras -> Raf1
- Raf1 -> Map2k1/Map2k2 (phosphorylation)
- Map2k1/Map2k2 -> Mapk3/Mapk1 (phosphorylation)
- Mapk3/Mapk1 -> Elk1; Sp1
- Pik3cb group -> Phosphatidylinositol-3,4,5-trisphosphate
- Phosphatidylinositol-3,4,5-trisphosphate -> Akt1/Akt2/Akt3
- Akt1/Akt2/Akt3 -> Ikbkg group (Ikbkg, Chuk, Ikbkb, 117701914 [IKBKA]) (phosphorylation)
- Akt1/Akt2/Akt3 -| the complex of Tsc2 + Tsc1
- the complex of Tsc2 + Tsc1 -| Rheb/117694570 [RHEB]/117694603 [RHEB]
- Rheb/117694570 [RHEB]/117694603 [RHEB] -> Mtor
- Mtor -| Eif4ebp1 (phosphorylation)
- Mtor -> Rps6kb1/Rps6kb2 (phosphorylation)
- Ikbkg group -> Nfkb1/Rela (indirect effect)
- Egfr -> Grb2
- Egfr -> Pik3cb group (indirect effect)
- Tnf -> Tnfrsf1a
- Tnfrsf1a -> the complex of Ripk1 + Tradd + Traf5 + Traf2
- the complex of Ripk1 + Tradd + Traf5 + Traf2 -> Ikbkg group
- Ikbkg group phosphorylates Nfkbia
- Nfkbia -+- Nfkb1/Rela
- Nfkb1/Rela => 117709856 [CCL2]/117711484 [CCL2]; Ccl5; Il6
- the complex of Itgav + Itgb3 -> Src
- Src -> Rac1/Rac2/Rac3
- Rac1/Rac2/Rac3 -| Rhoa/117715446 [RHOA]
- Cgas -> Cyclic GMP-AMP
- Cyclic GMP-AMP -> Sting1
- Sting1 -> Tbk1
- Tbk1 -> Irf3 (phosphorylation)
- Irf3 => 117708733 [IFNA] group (117708733 [IFNA], 117709002 [IFNA], 117709023 [IFNA], 117709053 [IFNA], 117709056 [IFNA], 117709071 [IFNA], 117709072 [IFNA], 117709075 [IFNA], 117709078 [IFNA], 117709079 [IFNA], 117709081 [IFNA], 117709083 [IFNA], 117709084 [IFNA], 117709085 [IFNA], 117709086 [IFNA], 117709102 [IFNA]); Ifnb1
- Il1b -> Il1r1
- Il1r1 -> Ikbkg group (indirect effect)
- Gnb1 group (Gnb1, Gnb2, Gnb3, Gnb4, Gnb5, Gng2, Gng3, Gng4, Gng5, Gng7, Gng8, Gng10, Gng11, Gng12, Gng14, Gng13, Gngt1, Gngt2, 117696108 [GNG5], 117709797 [GNG13], 117702509 [GNGT2]) -> Pik3cb group
- Akt1/Akt2/Akt3 -> Ikbkg group (phosphorylation)
- Gnaq/Gna11 -> Plcb4 group (Plcb4, Plcb1, Plcb2, Plcb3)
- Plcb4 group -> D-myo-Inositol 1,4,5-trisphosphate; Diacylglycerol
- D-myo-Inositol 1,4,5-trisphosphate -> Itpr1/Itpr2/Itpr3
- Calcium cation -> Calm1 group (Calm1, Calml4, Calm3, Calml3, Calml5, Calm2, 117715216 [CALM], 117722538 [CALM])
- Calm1 group --- Ppp3cb group (Ppp3cb, Ppp3cc, Ppp3ca, Ppp3r2, Ppp3r1, 117701820 [PPP3R])
- Ppp3cb group -> Nfatc1 group (Nfatc1, Nfatc2, Nfatc3, Nfatc4) (dephosphorylation)
- Nfatc1 group => Ptgs2
- Ptgs2 -> Prostaglandin E2 (indirect effect)
- Prostaglandin E2 -> Ptger1 group (Ptger1, Ptger2, Ptger3, Ptger4)
- Ptger1 group -> 117703732 [GNAS]/117703734 [GNAS]; Gnai2 group (Gnai2, Gnai3, Gnai1, Gnao1); Gnb1 group
- Pik3cb group -> Akt1/Akt2/Akt3 (indirect effect)
- Akt1/Akt2/Akt3 -| Gsk3b
- Gsk3b -| Ctnnb1
- Ctnnb1 => Ccnd1; Myc group (Myc, 117695826 [MYC], 117695848 [MYC], 117696009 [MYC], 143437312 [MYC], 143437314 [MYC])
- Gnai2 group -| Adcy1 group (Adcy1, Adcy2, Adcy3, Adcy4, Adcy5, Adcy6, Adcy7, Adcy8, Adcy9)
- Adcy1 group -> Prkacb/Prkaca (indirect effect)
- Prkacb/Prkaca -> Ctnnb1 (indirect effect)
- 117703732 [GNAS]/117703734 [GNAS] -> Adcy1 group
- Gna12/Gna13 -> Arhgef1 group (Arhgef1, Arhgef11, Arhgef12, Akap13)
- Arhgef1 group -> Rhoa/117715446 [RHOA]
- Rhoa/117715446 [RHOA] -> Rock1/Rock2
- Rock1/Rock2 -> Ctnnb1
- Il6 -> Il6r
- Il6r -> Jak1
- Jak1 -> Stat3
- Stat3 => Ccnd1; Ptgs2; Vegfa
- Gnb1 group -> Plcb4 group
- Gnb1 group -> Rhoa/117715446 [RHOA] (indirect effect)
- Rhoa/117715446 [RHOA] -> Map2k6 (indirect effect)
- Map2k6 -> Mapk12 group (Mapk12, Mapk11, Mapk14, Mapk13)
- Mapk12 group -> Creb1 group (Creb1, Atf2, Atf4, Creb3l3, Creb3l1, Creb3l4, Creb3, Creb3l2, Creb5, Atf6b) (indirect effect)
- Cxcl12/117701531 [CXCL12] -> Cxcr4
- Cxcr4 -> Gnb1 group
- Prkacb/Prkaca -> Creb1 group
- Calcium cation -> Prkca/Prkcb/Prkcg
- Prkca/Prkcb/Prkcg -> Ptk2b (indirect effect)
- Ptk2b -> the complex of Ptk2 + Crk/Crkl + Bcar1 + Pxn
- Il10ra/Il10rb -> Jak1
- the complex of Tap1/Tap2 + Tapbp --- the complex of Pdia3 + Calr/117708852 [CALR]
- the complex of Pdia3 + Calr/117708852 [CALR] --- 117701609 [MHC1] group (117701609 [MHC1], 117701710 [MHC1], 117702316 [MHC1], 117702317 [MHC1], 117724191 [MHC1], 117724193 [MHC1], 117724194 [MHC1], 117724195 [MHC1], 117724198 [MHC1], 117724199 [MHC1], 117724200 [MHC1], 117724203 [MHC1], 117724204 [MHC1], 117724206 [MHC1], 117724208 [MHC1], 117724209 [MHC1], 117724217 [MHC1], 117724218 [MHC1], 117724232 [MHC1], 117724273 [MHC1], 117724288 [MHC1], 117724289 [MHC1], 117724290 [MHC1], 117724484 [MHC1], 117724820 [MHC1], 117724821 [MHC1], 117724824 [MHC1], 117724825 [MHC1], 117724936 [MHC1])
- 117701609 [MHC1] group --- B2m
- 117709131 [CDKN2A] -| Mdm2
- Mdm2 -| Tp53
- Tp53 => Cdkn1a
- Cdkn1a -| the complex of Cdk4/Cdk6 + Ccnd1
- the complex of Cdk4/Cdk6 + Ccnd1 phosphorylates Rb1
- Rb1 -+- E2f1/E2f2/E2f3
- Ccl5 -> 117693508 [CCR1] group (117693508 [CCR1], 117693773 [CCR1], 117693647 [CCR3], 117693482 [CCR5])
- 117709131 [CDKN2A] -| the complex of Cdk4/Cdk6 + Ccnd1
- Tnfrsf1a --- Tradd
- Tradd -> Fadd
- Fadd -> Casp8
- Casp8 -> Bid; Casp3
- Bid -> Bax; Bak1
- Bak1 -> Cycs group (Cycs, 117700217 [CYC], 117701548 [CYC], 117704117 [CYC], 117717119 [CYC])
- Cycs group -> Casp9
- Casp9 -> Casp3
- Bax -> Cycs group
- Faslg -> Fas
- Fas -> Fadd

Genes:
- Pik3cb (117693421): phosphatidylinositol 4,5-bisphosphate 3-kinase catalytic subunit beta isoform [K00922; EC 2.7.1.153]
- Pik3ca (117706649): phosphatidylinositol 4,5-bisphosphate 3-kinase catalytic subunit alpha isoform [K00922; EC 2.7.1.153]
- Pik3cd (117708986): phosphatidylinositol 4,5-bisphosphate 3-kinase catalytic subunit delta isoform isoform X1 [K00922; EC 2.7.1.153]
- Cdk4 (117696408): cyclin-dependent kinase 4 isoform X1 [K02089; EC 2.7.11.22]
- Cdk4 (143436284): cyclin-dependent kinase 4 isoform X1 [K02089; EC 2.7.11.22]
- Cdk6 (117720333): cyclin-dependent kinase 6 [K02091; EC 2.7.11.22]
- Ctnnb1 (117693212): catenin beta-1 [K02105]
- Bax (117722249): apoptosis regulator BAX isoform X1 [K02159]
- Calm1 (117697522): calmodulin-1 [K02183]
- Calml4 (117699053): calmodulin-like protein 4 isoform X1 [K02183]
- Calm3 (117700456): calmodulin-3 [K02183]
- Calml3 (117713333): calmodulin-like protein 3 [K02183]
- Calml5 (117713892): calmodulin-like protein 5 [K02183]
- 117715216: calmodulin [K02183]
- Calm2 (117716931): calmodulin-2 [K02183]
- 117722538: calmodulin [K02183]
- Calm1 (143436876): calmodulin-1 [K02183]
- Calml4 (143439388): calmodulin-like protein 4 isoform X1 [K02183]
- Calm3 (143440491): calmodulin-3 [K02183]
- Casp3 (117721984): caspase-3 [K02187; EC 3.4.22.56]
- Fadd (117710030): FAS-associated death domain protein [K02373]
- Nfkb1 (117707042): nuclear factor NF-kappa-B p105 subunit isoform X1 [K02580]
- Pik3r3 (117708961): phosphatidylinositol 3-kinase regulatory subunit gamma isoform X1 [K02649]
- Pik3r2 (117721973): phosphatidylinositol 3-kinase regulatory subunit beta isoform X1 [K02649]
- Pik3r1 (117723761): phosphatidylinositol 3-kinase regulatory subunit alpha isoform X2 [K02649]
- Prkca (117709948): protein kinase C alpha type isoform X1 [K02677; EC 2.7.11.13]
- Hras (117706664): GTPase HRas isoform X1 [K02833]
- Ripk1 (117713706): receptor-interacting serine/threonine-protein kinase 1 isoform X1 [K02861; EC 2.7.11.1]
- Gsk3b (117718295): glycogen synthase kinase-3 beta isoform X1 [K03083; EC 2.7.11.26]
- Sos2 (117716781): son of sevenless homolog 2 isoform X1 [K03099]
- Sos1 (117716983): son of sevenless homolog 1 isoform X1 [K03099]
- Tnf (117724681): tumor necrosis factor isoform X1 [K03156]
- Tnfrsf1a (117714946): tumor necrosis factor receptor superfamily member 1A [K03158]
- Tradd (117723297): tumor necrosis factor receptor type 1-associated DEATH domain protein isoform X1 [K03171]
- Traf2 (117710914): TNF receptor-associated factor 2 [K03173; EC 2.3.2.27]
- 117693508: C-C chemokine receptor type 1 [K04176]
- 117693773: C-C chemokine receptor 1-like protein 1 [K04176]
- 117693647: probable C-C chemokine receptor type 3 [K04178]
- 117693482: C-C chemokine receptor type 5 [K04180]
- Cxcr4 (117716225): C-X-C chemokine receptor type 4 [K04189]
- Ptger1 (117722946): prostaglandin E2 receptor EP1 subtype isoform X1 [K04258]
- Ptger2 (117705736): prostaglandin E2 receptor EP2 subtype [K04259]
- Ptger3 (117707912): prostaglandin E2 receptor EP3 subtype isoform X1 [K04260]
- Ptger4 (117723672): prostaglandin E2 receptor EP4 subtype isoform X1 [K04261]
- Prkacb (117706647): cAMP-dependent protein kinase catalytic subunit beta isoform X1 [K04345; EC 2.7.11.11]
- Prkaca (117723055): cAMP-dependent protein kinase catalytic subunit alpha isoform X2 [K04345; EC 2.7.11.11]
- Gna12 (117698098): guanine nucleotide-binding protein subunit alpha-12 [K04346]
- Gng12 (117715105): guanine nucleotide-binding protein G(I)/G(S)/G(O) subunit gamma-12 [K04347]
- Gng14 (117723254): putative guanine nucleotide-binding protein G(I)/G(S)/G(O) subunit gamma-14 [K04347]
- Ppp3cb (117705132): serine/threonine-protein phosphatase 2B catalytic subunit beta isoform isoform X1 [K04348; EC 3.1.3.16]
- Ppp3cc (117705334): serine/threonine-protein phosphatase 2B catalytic subunit gamma isoform isoform X1 [K04348; EC 3.1.3.16]
- Ppp3ca (117706625): serine/threonine-protein phosphatase 2B catalytic subunit alpha isoform isoform X1 [K04348; EC 3.1.3.16]
- Egfr (117712744): epidermal growth factor receptor [K04361; EC 2.7.10.1]
- Pdgfra (117712829): platelet-derived growth factor receptor alpha [K04363; EC 2.7.10.1]
- Grb2 (117711195): growth factor receptor-bound protein 2 [K04364]
- Raf1 (117715476): RAF proto-oncogene serine/threonine-protein kinase isoform X2 [K04366; EC 2.7.11.1]
- Map2k1 (117699009): dual specificity mitogen-activated protein kinase kinase 1 [K04368; EC 2.7.12.2]
- Map2k1 (143439404): dual specificity mitogen-activated protein kinase kinase 1 [K04368; EC 2.7.12.2]
- Map2k2 (117696143): dual specificity mitogen-activated protein kinase kinase 2 isoform X1 [K04369; EC 2.7.12.2]
- Map2k2 (143435803): dual specificity mitogen-activated protein kinase kinase 2 isoform X1 [K04369; EC 2.7.12.2]
- Mapk3 (117693439): mitogen-activated protein kinase 3 [K04371; EC 2.7.11.24]
- Mapk1 (117717711): mitogen-activated protein kinase 1 [K04371; EC 2.7.11.24]
- Atf4 (117719125): cyclic AMP-dependent transcription factor ATF-4 [K04374]
- Elk1 (117694184): ETS domain-containing protein Elk-1 [K04375]
- 117695826: Myc proto-oncogene protein [K04377]
- 117695848: Myc proto-oncogene protein [K04377]
- 117696009: myc proto-oncogene protein-like [K04377]
- Myc (117719150): myc proto-oncogene protein [K04377]
- 143437312: myc proto-oncogene protein-like [K04377]
- 143437314: myc proto-oncogene protein-like [K04377]
- Il1r1 (117722628): interleukin-1 receptor type 1 [K04386]
- Faslg (117716367): tumor necrosis factor ligand superfamily member 6 isoform X1 [K04389]
- Fas (117700780): tumor necrosis factor receptor superfamily member 6 isoform X1 [K04390]
- Rac1 (117697870): ras-related C3 botulinum toxin substrate 1 isoform X1 [K04392]
- Rac1 (143438080): ras-related C3 botulinum toxin substrate 1 isoform X1 [K04392]
- Casp8 (117704983): caspase-8 [K04398; EC 3.4.22.61]
- Casp9 (117708916): caspase-9 [K04399; EC 3.4.22.62]
- Map2k6 (117710811): dual specificity mitogen-activated protein kinase kinase 6 isoform X1 [K04433; EC 2.7.12.2]
- Crk (117710148): adapter molecule crk isoform X1 [K04438]
- Crkl (117717801): crk-like protein isoform X1 [K04438]
- Mapk12 (117718601): mitogen-activated protein kinase 12 isoform X1 [K04441; EC 2.7.11.24]
- Mapk11 (117718602): mitogen-activated protein kinase 11 [K04441; EC 2.7.11.24]
- Mapk14 (117724304): mitogen-activated protein kinase 14 isoform X1 [K04441; EC 2.7.11.24]
- Mapk13 (117724423): mitogen-activated protein kinase 13 [K04441; EC 2.7.11.24]
- Nfatc1 (117719854): nuclear factor of activated T-cells, cytoplasmic 1 isoform X1 [K04446]
- Atf2 (117703314): cyclic AMP-dependent transcription factor ATF-2 isoform X1 [K04450]
- Tp53 (117710574): cellular tumor antigen p53 [K04451]
- Akt1 (117697536): RAC-alpha serine/threonine-protein kinase isoform X1 [K04456; EC 2.7.11.1]
- Akt2 (117706636): RAC-beta serine/threonine-protein kinase isoform X1 [K04456; EC 2.7.11.1]
- Akt3 (117721481): RAC-gamma serine/threonine-protein kinase isoform X1 [K04456; EC 2.7.11.1]
- Akt1 (143436721): RAC-alpha serine/threonine-protein kinase [K04456; EC 2.7.11.1]
- 117701914: inhibitor of nuclear factor kappa-B kinase subunit alpha-like [K04467; EC 2.7.11.10]
- Chuk (117712831): inhibitor of nuclear factor kappa-B kinase subunit alpha isoform X1 [K04467; EC 2.7.11.10]
- Ccnd1 (117711496): G1/S-specific cyclin-D1 isoform X1 [K04503]
- 117715446: Ras homolog gene family, member A [K04513]
- Rhoa (117725075): transforming protein RhoA [K04513]
- Rock1 (117719597): rho-associated protein kinase 1 isoform X1 [K04514; EC 2.7.11.39]
- Il1b (117704054): interleukin-1 beta isoform X1 [K04519]
- Gnao1 (117722995): guanine nucleotide-binding protein G(o) subunit alpha isoform X1 [K04534]
- Gnb1 (117708200): guanine nucleotide-binding protein G(I)/G(S)/G(T) subunit beta-1 [K04536]
- Gnb2 (117698102): guanine nucleotide-binding protein G(I)/G(S)/G(T) subunit beta-2 [K04537]
- Gnb4 (117706580): guanine nucleotide-binding protein subunit beta-4 [K04538]
- Gnb5 (117712557): guanine nucleotide-binding protein subunit beta-5 [K04539]
- Gng3 (117715090): guanine nucleotide-binding protein G(I)/G(S)/G(O) subunit gamma-3 [K04540]
- Gng4 (117713460): guanine nucleotide-binding protein G(I)/G(S)/G(O) subunit gamma-4 [K04541]
- 117696108: guanine nucleotide-binding protein G(I)/G(S)/G(O) subunit gamma-5-like [K04542]
- Gng5 (117706732): guanine nucleotide-binding protein G(I)/G(S)/G(O) subunit gamma-5 [K04542]
- Gng7 (117696807): guanine nucleotide-binding protein G(I)/G(S)/G(O) subunit gamma-7 [K04543]
- Gng7 (143435810): guanine nucleotide-binding protein G(I)/G(S)/G(O) subunit gamma-7 [K04543]
- Gng8 (117700356): guanine nucleotide-binding protein G(I)/G(S)/G(O) subunit gamma-8 [K04544]
- Gng10 (117708609): guanine nucleotide-binding protein G(I)/G(S)/G(O) subunit gamma-10 [K04545]
- Gng11 (117720362): guanine nucleotide-binding protein G(I)/G(S)/G(O) subunit gamma-11 [K04546]
- 117709797: guanine nucleotide-binding protein G(I)/G(S)/G(O) subunit gamma-13 [K04547]
- Gng13 (117710798): guanine nucleotide-binding protein G(I)/G(S)/G(O) subunit gamma-13 [K04547]
- Gngt1 (117720345): guanine nucleotide-binding protein G(T) subunit gamma-T1 [K04548]
- 117702509: guanine nucleotide-binding protein G(I)/G(S)/G(O) subunit gamma-T2 [K04549]
- Gngt2 (117709843): guanine nucleotide-binding protein G(I)/G(S)/G(O) subunit gamma-T2 [K04549]
- Gnai2 (117693315): guanine nucleotide-binding protein G(i) subunit alpha-2 [K04630]
- Gnai3 (117706851): guanine nucleotide-binding protein G(i) subunit alpha [K04630]
- Gnai1 (117720623): guanine nucleotide-binding protein G(i) subunit alpha-1 [K04630]
- 117703732: guanine nucleotide-binding protein G(s) subunit alpha [K04632]
- 117703734: guanine nucleotide-binding protein G(s) subunit alpha [K04632]
- Gnaq (117705469): guanine nucleotide-binding protein G(q) subunit alpha [K04634]
- Gna11 (117696350): guanine nucleotide-binding protein subunit alpha-11 [K04635]
- Gna11 (143435772): guanine nucleotide-binding protein subunit alpha-11 [K04635]
- Gna13 (117711084): guanine nucleotide-binding protein subunit alpha-13 isoform X1 [K04639]
- Sp1 (117718542): transcription factor Sp1 isoform X1 [K04684]
- Rps6kb1 (117710017): ribosomal protein S6 kinase beta-1 isoform X1 [K04688; EC 2.7.11.1]
- Rps6kb2 (117714029): ribosomal protein S6 kinase beta-2 isoform X1 [K04688; EC 2.7.11.1]
- Stat3 (117710477): signal transducer and activator of transcription 3 isoform X1 [K04692]
- Bid (117715167): BH3-interacting domain death agonist [K04726]
- Nfkbia (117717335): NF-kappa-B inhibitor alpha [K04734]
- Rela (117722582): transcription factor p65 [K04735]
- Itpr1 (117714720): inositol 1,4,5-trisphosphate-gated calcium channel ITPR1 [K04958]
- Itpr2 (117714743): inositol 1,4,5-trisphosphate-gated calcium channel ITPR2 [K04959]
- Itpr3 (117724336): inositol 1,4,5-trisphosphate-gated calcium channel ITPR3 isoform X1 [K04960]
- 117706287: C-X-C chemokine receptor type 2 [K05050]
- Il6r (117707604): interleukin-6 receptor subunit alpha [K05055]
- Il10ra (117699155): interleukin-10 receptor subunit alpha isoform X1 [K05134]
- Il10ra (143439118): interleukin-10 receptor subunit alpha [K05134]
- Il10rb (117718250): interleukin-10 receptor subunit beta isoform X1 [K05135]
- Il6 (117720807): interleukin-6 [K05405]
- 117711305: C-C motif chemokine 3 [K05408]
- Tbk1 (117696401): serine/threonine-protein kinase TBK1 [K05410; EC 2.7.11.10]
- Tbk1 (143436253): serine/threonine-protein kinase TBK1 [K05410; EC 2.7.11.10]
- Irf3 (117708685): interferon regulatory factor 3 isoform X1 [K05411]
- 117708733: interferon alpha-12-like [K05414]
- 117709002: interferon alpha-12-like [K05414]
- 117709023: interferon alpha-9 [K05414]
- 117709053: interferon alpha-1-like [K05414]
- 117709056: interferon alpha-1-like isoform X1 [K05414]
- 117709071: interferon alpha-7-like [K05414]
- 117709072: interferon alpha-12-like [K05414]
- 117709075: interferon alpha-12-like [K05414]
- 117709078: interferon alpha-12-like [K05414]
- 117709079: interferon alpha-1 [K05414]
- 117709081: interferon alpha-12-like [K05414]
- 117709083: interferon alpha-12-like [K05414]
- 117709084: interferon alpha-7 [K05414]
- 117709085: interferon alpha-12-like [K05414]
- 117709086: interferon alpha-7-like [K05414]
- 117709102: interferon alpha-1-like [K05414]
- Ifnb1 (117709633): interferon beta [K05415]
- Vegfa (117722213): vascular endothelial growth factor A isoform X1 [K05448]
- Cx3cl1 (117723397): fractalkine [K05508]
- Tap1 (117724686): antigen peptide transporter 1 [K05653; EC 7.4.2.14]
- Tap2 (117724741): antigen peptide transporter 2 [K05654; EC 7.4.2.14]
- Src (117703400): proto-oncogene tyrosine-protein kinase Src isoform X1 [K05704; EC 2.7.10.2]
- Ptk2 (117718495): focal adhesion kinase 1 isoform X1 [K05725; EC 2.7.10.2]
- Bcar1 (117723039): breast cancer anti-estrogen resistance protein 1 isoform X1 [K05726]
- Pxn (117697756): paxillin isoform X1 [K05760]
- Pxn (143437635): paxillin [K05760]
- Plcb4 (117703017): 1-phosphatidylinositol 4,5-bisphosphate phosphodiesterase beta-4 isoform X8 [K05858; EC 3.1.4.11]
- Plcb1 (117703351): LOW QUALITY PROTEIN: 1-phosphatidylinositol 4,5-bisphosphate phosphodiesterase beta-1 [K05858; EC 3.1.4.11]
- Plcb2 (117703529): 1-phosphatidylinositol 4,5-bisphosphate phosphodiesterase beta-2 isoform X2 [K05858; EC 3.1.4.11]
- Plcb3 (117712005): 1-phosphatidylinositol 4,5-bisphosphate phosphodiesterase beta-3 isoform X1 [K05858; EC 3.1.4.11]
- Creb1 (117705049): cyclic AMP-responsive element-binding protein 1 isoform X1 [K05870]
- Ptk2b (117705222): protein-tyrosine kinase 2-beta isoform X1 [K05871; EC 2.7.10.2]
- 117701820: serine/threonine-protein phosphatase 2B regulatory subunit [K06268]
- Ppp3r2 (117709539): calcineurin subunit B type 2 [K06268]
- Ppp3r1 (117712605): calcineurin subunit B type 1 [K06268]
- Itgav (117702960): integrin alpha-V isoform X1 [K06487]
- Itgb3 (117710850): integrin beta-3 [K06493]
- Rb1 (117705264): retinoblastoma-associated protein [K06618]
- E2f3 (117713327): transcription factor E2F3 [K06620]
- 117709131: cyclin-dependent kinase inhibitor 2A-like [K06621]
- Cdkn1a (117724897): cyclin-dependent kinase inhibitor 1 [K06625]
- Mdm2 (117696339): E3 ubiquitin-protein ligase Mdm2 isoform X1 [K06643; EC 2.3.2.27]
- Mdm2 (143436221): E3 ubiquitin-protein ligase Mdm2 isoform X1 [K06643; EC 2.3.2.27]
- 117701609: H-2 class I histocompatibility antigen, D-P alpha chain-like isoform X1 [K06751]
- 117701710: H-2 class I histocompatibility antigen, L-D alpha chain-like isoform X1 [K06751]
- 117702316: H-2 class I histocompatibility antigen, Q10 alpha chain-like [K06751]
- 117702317: H-2 class I histocompatibility antigen, D-37 alpha chain-like isoform X1 [K06751]
- 117724191: H-2 class I histocompatibility antigen, D-K alpha chain-like isoform X1 [K06751]
- 117724193: H-2 class I histocompatibility antigen, D-B alpha chain-like isoform X1 [K06751]
- 117724194: H-2 class I histocompatibility antigen, Q10 alpha chain-like isoform X1 [K06751]
- 117724195: H-2 class I histocompatibility antigen, D-P alpha chain-like isoform X1 [K06751]
- 117724198: LOW QUALITY PROTEIN: H-2 class I histocompatibility antigen, L-D alpha chain-like [K06751]
- 117724199: H-2 class I histocompatibility antigen, D-P alpha chain-like isoform X1 [K06751]
- 117724200: H-2 class I histocompatibility antigen, D-B alpha chain-like [K06751]
- 117724203: H-2 class I histocompatibility antigen, D-B alpha chain-like isoform X1 [K06751]
- 117724204: H-2 class I histocompatibility antigen, D-P alpha chain-like isoform X1 [K06751]
- 117724206: H-2 class I histocompatibility antigen, D-P alpha chain-like isoform X1 [K06751]
- 117724208: saoe class I histocompatibility antigen, A alpha chain-like [K06751]
- 117724209: H-2 class I histocompatibility antigen, L-D alpha chain-like isoform X1 [K06751]
- 117724217: H-2 class I histocompatibility antigen, Q7 alpha chain-like isoform X1 [K06751]
- 117724218: saoe class I histocompatibility antigen, A alpha chain-like [K06751]
- 117724232: H-2 class I histocompatibility antigen, alpha chain-like [K06751]
- 117724273: H-2 class I histocompatibility antigen, Q7 alpha chain-like [K06751]
- 117724288: class I histocompatibility antigen, Gogo-B*0102 alpha chain-like [K06751]
- 117724289: class I histocompatibility antigen, Gogo-B*0102 alpha chain-like [K06751]
- 117724290: popy Class I histocompatibility antigen, A-1 alpha chain-like [K06751]
- 117724484: H-2 class I histocompatibility antigen, L-D alpha chain-like isoform X1 [K06751]
- 117724820: H-2 class I histocompatibility antigen, D-K alpha chain-like isoform X1 [K06751]
- 117724821: H-2 class I histocompatibility antigen, Q10 alpha chain-like isoform X1 [K06751]
- 117724824: H-2 class I histocompatibility antigen, alpha chain-like [K06751]
- 117724825: H-2 class I histocompatibility antigen, Q10 alpha chain-like isoform X1 [K06751]
- 117724936: saoe class I histocompatibility antigen, A alpha chain-like [K06751]
- Mtor (117709409): serine/threonine-protein kinase mTOR [K07203; EC 2.7.11.1]
- Eif4ebp1 (117721241): eukaryotic translation initiation factor 4E-binding protein 1 [K07205]
- Tsc1 (117703026): hamartin isoform X1 [K07206]
- Tsc2 (117710404): tuberin isoform X1 [K07207]
- 117694570: Ras homolog enriched in brain [K07208]
- 117694603: Ras homolog enriched in brain [K07208]
- Rheb (117720863): GTP-binding protein Rheb [K07208]
- Ikbkb (117721547): inhibitor of nuclear factor kappa-B kinase subunit beta isoform X3 [K07209; EC 2.7.11.10]
- Ikbkg (117695513): NF-kappa-B essential modulator isoform X1 [K07210]
- Arhgef12 (117699191): rho guanine nucleotide exchange factor 12 isoform X1 [K07532]
- Arhgef12 (143439059): rho guanine nucleotide exchange factor 12 isoform X1 [K07532]
- Gnb3 (117715413): guanine nucleotide-binding protein G(I)/G(S)/G(T) subunit beta-3 [K07825]
- Gng2 (117705975): guanine nucleotide-binding protein G(I)/G(S)/G(O) subunit gamma-2 [K07826]
- Kras (117714902): GTPase KRas isoform X1 [K07827]
- Nras (117706966): GTPase NRas [K07828]
- Rac2 (117718817): ras-related C3 botulinum toxin substrate 2 [K07860]
- Rac3 (117710799): ras-related C3 botulinum toxin substrate 3 [K07861]
- Adcy1 (117712590): adenylate cyclase type 1 isoform X1 [K08041; EC 4.6.1.1]
- Adcy2 (117723703): adenylate cyclase type 2 [K08042; EC 4.6.1.1]
- Adcy3 (117716811): adenylate cyclase type 3 isoform X1 [K08043; EC 4.6.1.1]
- Adcy4 (117704978): adenylate cyclase type 4 isoform X1 [K08044; EC 4.6.1.1]
- Adcy5 (117717749): adenylate cyclase type 5 [K08045; EC 4.6.1.1]
- Adcy6 (117718589): adenylate cyclase type 6 [K08046; EC 4.6.1.1]
- Adcy7 (117723273): adenylate cyclase type 7 [K08047; EC 4.6.1.1]
- Adcy8 (117718712): adenylate cyclase type 8 isoform X1 [K08048; EC 4.6.1.1]
- Adcy9 (117710708): adenylate cyclase type 9 [K08049; EC 4.6.1.1]
- B2m (117702602): beta-2-microglobulin [K08055]
- Pdia3 (117703576): protein disulfide-isomerase A3 [K08056; EC 5.3.4.1]
- 117708852: calreticulin [K08057]
- Calr (117723082): calreticulin [K08057]
- Tapbp (117724483): tapasin [K08058]
- 117700217: cytochrome c [K08738]
- 117701548: cytochrome c [K08738]
- 117704117: cytochrome c [K08738]
- 117717119: cytochrome c [K08738]
- Cycs (117720836): cytochrome c [K08738]
- Creb5 (117720600): cyclic AMP-responsive element-binding protein 5 isoform X1 [K09047]
- Creb3l3 (117696466): cyclic AMP-responsive element-binding protein 3-like protein 3 [K09048]
- Creb3l1 (117704442): cyclic AMP-responsive element-binding protein 3-like protein 1 [K09048]
- Creb3l4 (117707799): cyclic AMP-responsive element-binding protein 3-like protein 4 isoform X1 [K09048]
- Creb3 (117709015): cyclic AMP-responsive element-binding protein 3 [K09048]
- Creb3l2 (117720532): cyclic AMP-responsive element-binding protein 3-like protein 2 isoform X1 [K09048]
- Creb3l3 (143435805): cyclic AMP-responsive element-binding protein 3-like protein 3 [K09048]
- Atf6b (117724754): cyclic AMP-dependent transcription factor ATF-6 beta [K09049]
- E2f2 (117709432): transcription factor E2F2 isoform X1 [K09389]
- Traf5 (117716371): TNF receptor-associated factor 5 [K09849]
- 117701531: stromal cell-derived factor 1-like [K10031]
- Cxcl12 (117715074): stromal cell-derived factor 1 [K10031]
- Jak1 (117709127): tyrosine-protein kinase JAK1 [K11217; EC 2.7.10.2]
- Ptgs2 (117716475): prostaglandin G/H synthase 2 [K11987; EC 1.14.99.1]
- Arhgef1 (117711152): rho guanine nucleotide exchange factor 1 isoform X1 [K12330]
- Arhgef11 (117707622): rho guanine nucleotide exchange factor 11 isoform X1 [K12331]
- Ccl5 (117711280): C-C motif chemokine 5 [K12499]
- Sting1 (117719568): stimulator of interferon genes protein [K12654]
- 117711540: C-C motif chemokine 4 [K12964]
- Bak1 (117724492): bcl-2 homologous antagonist/killer isoform X1 [K14021]
- 117709856: C-C motif chemokine 2 [K14624]
- 117711484: C-C motif chemokine 12-like [K14624]
- Akap13 (117704472): A-kinase anchor protein 13 isoform X7 [K16529]
- Nfatc2 (117703908): nuclear factor of activated T-cells, cytoplasmic 2 isoform X1 [K17332]
- Nfatc3 (117723386): nuclear factor of activated T-cells, cytoplasmic 3 [K17333]
- Nfatc4 (117705266): nuclear factor of activated T-cells, cytoplasmic 4 [K17334]
- Rock2 (117716790): rho-associated protein kinase 2 [K17388; EC 2.7.11.39]
- E2f1 (117702649): transcription factor E2F1 [K17454]
- Cgas (117693634): cyclic GMP-AMP synthase [K17834; EC 2.7.7.86]
- Prkcb (117717067): protein kinase C beta type isoform X1 [K19662; EC 2.7.11.13]
- Prkcg (117701003): protein kinase C gamma type isoform X1 [K19663; EC 2.7.11.13]
- Prkcg (143440904): protein kinase C gamma type [K19663; EC 2.7.11.13]
- Tapbpl (117714855): tapasin-related protein [K28445]
